Sulfate activation for sulfonation

Organism: Phyllostachys edulis
Source: Plant Reactome R-PED-1119529; GO: 3'-phosphoadenosine 5'-phosphosulfate biosynthetic process (GO:0050428)

Inferred computationally, by protein orthology, from the curated rice pathway; names of forms and residue numbers follow that pathway's proteins.

Parent pathway: Inorganic nutrients metabolism

Steps:

Reaction 1: sulfate+ATP->diphosphate+adenosine 5'-phosphosulfate
ATP + SO4(2-) => APS + diphosphate
Compartment: plastid stroma
Catalyst: sulfate adenylyltransferase, sulfate adenylyltransferase (ATP) activity (EC 2.7.7.4)
Where:
  SO4(2-) = sulfate
  APS = 5'-adenylyl sulfate(2-)
  sulfate adenylyltransferase = any of PH01001758G0360, PH01001688G0290

Genes (2): PH01001688G0290, PH01001758G0360